Organism: Paeniglutamicibacter gangotriensis Lz1y. Proteins placed by automatic annotation (unreviewed entries).

Sub-pathway: D-glyceraldehyde 3-phosphate and glycerone phosphate from D-glucose
Step 2 of 4: glucose-6-phosphate isomerase (EC 5.3.1.9). Genes: pgi (ADIAG_03596, M7ML63)
  alpha-D-glucose 6-phosphate = beta-D-fructose 6-phosphate [RHEA:11816]
Step 3 of 4: 6-phosphofructokinase (EC 2.7.1.11). Genes: pfkA (ADIAG_01814, M7MVI6)
  beta-D-fructose 6-phosphate + ATP = beta-D-fructose 1,6-bisphosphate + ADP + H(+) [RHEA:16109]
Step 4 of 4: fructose-bisphosphate aldolase (EC 4.1.2.13). Genes: ADIAG_03745 (M7N554)
  beta-D-fructose 1,6-bisphosphate = D-glyceraldehyde 3-phosphate + dihydroxyacetone phosphate [RHEA:14729]

Sub-pathway: D-glyceraldehyde 3-phosphate from glycerone phosphate
Step 1 of 1: triose-phosphate isomerase (EC 5.3.1.1). Genes: tpiA (ADIAG_03591, M7ML58)
  D-glyceraldehyde 3-phosphate = dihydroxyacetone phosphate [RHEA:18585]

Sub-pathway: pyruvate from D-glyceraldehyde 3-phosphate
Step 2 of 5: phosphoglycerate kinase (EC 2.7.2.3). Genes: pgk (ADIAG_03590, M7MPU7)
  (2R)-3-phosphoglycerate + ATP = (2R)-3-phospho-glyceroyl phosphate + ADP [RHEA:14801]
Step 3 of 5: phosphoglycerate mutase (2,3-diphosphoglycerate-dependent) (EC 5.4.2.11); phosphoglycerate mutase (2,3-diphosphoglycerate-independent) (EC 5.4.2.12). Genes: gpmA (ADIAG_03334, M7NF91)
  (2R)-2-phosphoglycerate = (2R)-3-phosphoglycerate [RHEA:15901]
Step 4 of 5: phosphopyruvate hydratase (EC 4.2.1.11). Genes: eno (ADIAG_01446, M7MWX0)
  (2R)-2-phosphoglycerate = phosphoenolpyruvate + H2O [RHEA:10164]
Step 5 of 5: pyruvate kinase (EC 2.7.1.40). Genes: ADIAG_03536 (M7NES5)
  pyruvate + ATP = phosphoenolpyruvate + ADP + H(+) [RHEA:18157]

Pathway: glycolysis (carbohydrate degradation) in Paeniglutamicibacter gangotriensis Lz1y.
